A KEGG organism pathway
Organism: Vigna unguiculata (cowpea) (Eukaryotes > Plants > Eudicots > Pea family)
The steps and any description are KEGG's general ones. This genome's genes are matched to them by orthology.

## Reaction sequence 1
Step 1: L-Glutamate => gamma-L-Glutamyl-L-cysteine. ATP + L-Glutamate + L-Cysteine <=> ADP + Orthophosphate + gamma-L-Glutamyl-L-cysteine (R00894, EC 6.3.2.2). Catalysed by glutamate---cysteine ligase: 114173153, 114178261.
Step 2: gamma-L-Glutamyl-L-cysteine => Glutathione. ATP + gamma-L-Glutamyl-L-cysteine + Glycine <=> ADP + Orthophosphate + Glutathione (R00497, EC 6.3.2.3). Catalysed by glutathione synthase: 114186756, 114188952.

## Further reactions
gamma-L-Glutamyl-L-cysteine => L-Cysteine + 5-Oxoproline. gamma-L-Glutamyl-L-cysteine <=> 5-Oxoproline + L-Cysteine (R02743, EC 4.3.2.9). Catalysed by gamma-glutamylcyclotransferase, plant: 114164739, 114193777.
5-Oxoproline => L-Glutamate. ATP + 5-Oxoproline + 2 H2O <=> ADP + Orthophosphate + L-Glutamate (R00251, EC 3.5.2.9). Catalysed by 5-oxoprolinase (ATP-hydrolysing): OXP1 (114177731).
NADPH + Glutathione disulfide => NADP+ + Glutathione. 2 Glutathione + NADP+ <=> Glutathione disulfide + NADPH + H+ (R00115, EC 1.8.1.7). Catalysed by glutathione reductase (NADPH): 114181890, GR (114191891).
Glutathione => Glutathione disulfide. Hydrogen peroxide + 2 Glutathione <=> Glutathione disulfide + 2 H2O (R00274, EC 1.11.1.9). Catalysed by glutathione peroxidase: 114172250, 114174952, 114176364, 114178919, 114195346.
Glutathione => Cys-Gly + L-Glutamate. Glutathione + H2O <=> Cys-Gly + L-Glutamate (R00494, EC 3.4.19.13). Catalysed by gamma-glutamyltranspeptidase / glutathione hydrolase / leukotriene-C4 hydrolase: 114181751, GGT4 (114182246).
Cys-Gly => Glycine + L-Cysteine. Cys-Gly + H2O <=> L-Cysteine + Glycine (R00899, EC 3.4.11.1, 3.4.11.2). Catalysed by leucyl aminopeptidase: 114163215, 114178397; aminopeptidase N: 114175778.
Glutathione <=> Glutathione disulfide. Dehydroascorbate + 2 Glutathione <=> Glutathione disulfide + Ascorbate (R01108, EC 1.8.5.1). Catalysed by glutathione dehydrogenase/transferase: 114173710, 114189983.
Glutathione + L-Amino acid => (5-L-Glutamyl)-L-amino acid + Cys-Gly. Glutathione + L-Amino acid <=> Cys-Gly + (5-L-Glutamyl)-L-amino acid (R01262, EC 2.3.2.2). Catalysed by gamma-glutamyltranspeptidase / glutathione hydrolase / leukotriene-C4 hydrolase: 114181751, GGT4.
(5-L-Glutamyl)-L-amino acid <=> 5-Oxoproline + L-Amino acid (R03749, EC 4.3.2.9). Catalysed by gamma-glutamylcyclotransferase, plant: 114164739, 114193777.
RX + Glutathione => R-S-Glutathione. RX + Glutathione <=> Halide + R-S-Glutathione (R03522, EC 2.5.1.18). Catalysed by glutathione S-transferase: 114162281, 114164079, 114164099, 114166268, 114168399, 114168899, 114169487, 114169614, 114172532, GSTL3 (114173794), 114176229, 114176308, 114176309, 114176312, 114176607, 114176697, 114179012, 114179107, 114179252, 114179265, 114183021, 114183411, 114183753, 114183781, 114183990, 114185549, 114185624, 114186065, 114186593, 114186668, 114186780, 114186794, 114186801, 114187108, 114187846, 114188958, 114189003, 114189196, 114189228, 114189641, 114189734, 114190013, 114190124, 114190676, 114192027, 114192360, 114192361, ATGSTF13 (114192472), 114193101, 114193145, 114193192; glutathione dehydrogenase/transferase: 114173710, 114189983.
R-S-Glutathione => R-S-Cysteinylglycine + L-Glutamate. R-S-Glutathione + H2O <=> R-S-Cysteinylglycine + L-Glutamate (R03916, EC 2.3.2.2). Catalysed by gamma-glutamyltranspeptidase / glutathione hydrolase / leukotriene-C4 hydrolase: 114181751, GGT4.
R-S-Cysteinylglycine => S-Substituted L-cysteine + Glycine. R-S-Cysteinylglycine + H2O <=> S-Substituted L-cysteine + Glycine (R04951, EC 3.4.11.1, 3.4.11.2). Catalysed by leucyl aminopeptidase: 114163215, 114178397; aminopeptidase N: 114175778.
Glutathione => Glutathione disulfide. 2 Glutathione + ROOH <=> Glutathione disulfide + H2O + ROH (R12578, EC 1.11.1.27). Catalysed by peroxiredoxin 6: PER1 (114177397).
Tryparedoxin => Tryparedoxin disulfide. 2'-Deoxyribonucleoside diphosphate + Tryparedoxin disulfide + H2O <=> Ribonucleoside diphosphate + Tryparedoxin (R08363, EC 1.17.4.1). Catalysed by ribonucleoside-diphosphate reductase subunit M1: 114179589, 114196175; ribonucleoside-diphosphate reductase subunit M2: TSO2 (114178635), 114180721.
Trypanothione => Trypanothione disulfide. 2'-Deoxyribonucleoside diphosphate + Trypanothione disulfide + H2O <=> Ribonucleoside diphosphate + Trypanothione (R08364, EC 1.17.4.1). Catalysed by ribonucleoside-diphosphate reductase subunit M1: 114179589, 114196175; ribonucleoside-diphosphate reductase subunit M2: TSO2, 114180721.
NADP+ => NADPH. Isocitrate + NADP+ <=> 2-Oxoglutarate + CO2 + NADPH + H+ (R00267, EC 1.1.1.42). Catalysed by isocitrate dehydrogenase: 114181929, 114194454, 114195221.
NADP+ => NADPH. 6-Phospho-D-gluconate + NADP+ <=> D-Ribulose 5-phosphate + CO2 + NADPH + H+ (R01528, EC 1.1.1.44). Catalysed by 6-phosphogluconate dehydrogenase: 114177488, 114181215, 114185846.
NADP+ => NADPH. beta-D-Glucose 6-phosphate + NADP+ <=> D-Glucono-1,5-lactone 6-phosphate + NADPH + H+ (R02736, EC 1.1.1.363, 1.1.1.49). Catalysed by glucose-6-phosphate 1-dehydrogenase: G6PD4 (114163120), 114166078, 114182203, 114185253, 114185287.
Ascorbate => Dehydroascorbate. Ascorbate + Hydrogen peroxide <=> Dehydroascorbate + 2 H2O (R00644, EC 1.11.1.11). Catalysed by L-ascorbate peroxidase: APX6 (114162470), 114164188, 114169494, APX3 (114169897), 114173407.
L-Ornithine => Putrescine. L-Ornithine <=> Putrescine + CO2 (R00670, EC 4.1.1.17). Catalysed by ornithine decarboxylase: 114196020.
Putrescine => Spermidine. S-Adenosylmethioninamine + Putrescine <=> 5'-Methylthioadenosine + Spermidine (R01920, EC 2.5.1.16). Catalysed by spermidine synthase: 114164624, SPDS3 (114164856), 114174340, SPDS1 (114177712), 114179506.
Cadaverine => Aminopropylcadaverine. S-Adenosylmethioninamine + Cadaverine <=> 5'-Methylthioadenosine + Aminopropylcadaverine (R08359, EC 2.5.1.16). Catalysed by spermidine synthase: 114164624, SPDS3, 114174340, SPDS1, 114179506.

## Other genes on the map
RNR2A (114175832): ribonucleoside-diphosphate reductase small chain

The pathway described above: Glutathione metabolism - Vigna unguiculata (cowpea)
KEGG pathway vun00480
Class: Metabolism > Metabolism of other amino acids

## Modules complete in this genome
Glutathione biosynthesis, glutamate => glutathione (M00118)
